A KEGG organism pathway
Organism: Halarcobacter bivalviorum (Prokaryotes > Bacteria > Campylobacterota > Halarcobacter)
Derived from the reference map by orthology, which does not show that the pathway is active here.

Reaction sequence 1
(1) Oxaloacetate + Acetyl-CoA <=> Citrate. Citrate + CoA <=> Acetyl-CoA + H2O + Oxaloacetate (R00351, EC 2.3.3.1, 2.3.3.5). Catalysed by citrate synthase: gltA (ABIV_0334); 2-methylcitrate synthase: prpC (ABIV_0296).
(2) Citrate <=> Isocitrate. Citrate <=> cis-Aconitate + H2O (R01325, EC 4.2.1.3). Catalysed by aconitate hydratase 2 / 2-methylisocitrate dehydratase: acnB (ABIV_1746); aconitate hydratase A / 2-methylisocitrate dehydratase: acnA (ABIV_1530). Then: Isocitrate <=> cis-Aconitate + H2O (R01900, EC 4.2.1.3). Catalysed by aconitate hydratase 2 / 2-methylisocitrate dehydratase: acnB; aconitate hydratase A / 2-methylisocitrate dehydratase: acnA. Alternatively: Citrate <=> Isocitrate (R01324, EC 4.2.1.3). Catalysed by aconitate hydratase 2 / 2-methylisocitrate dehydratase: acnB; aconitate hydratase A / 2-methylisocitrate dehydratase: acnA.
(3) Isocitrate => 2-Oxoglutarate. Isocitrate + NADP+ <=> Oxalosuccinate + NADPH + H+ (R01899, EC 1.1.1.42). Catalysed by isocitrate dehydrogenase: icd (ABIV_1477). Then: Oxalosuccinate <=> 2-Oxoglutarate + CO2 (R00268, EC 1.1.1.42). Catalysed by isocitrate dehydrogenase: icd. Alternatively: Isocitrate + NADP+ <=> 2-Oxoglutarate + CO2 + NADPH + H+ (R00267, EC 1.1.1.42). Catalysed by isocitrate dehydrogenase: icd.

Reaction sequence 2
(1) Pyruvate + Thiamin diphosphate => 2-(alpha-Hydroxyethyl)thiamine diphosphate. Pyruvate + Thiamin diphosphate <=> 2-(alpha-Hydroxyethyl)thiamine diphosphate + CO2 (R00014, EC 1.2.4.1). Catalysed by pyruvate dehydrogenase E1 component: aceE (ABIV_1155).
(2) 2-(alpha-Hydroxyethyl)thiamine diphosphate + Enzyme N6-(lipoyl)lysine <=> [Dihydrolipoyllysine-residue acetyltransferase] S-acetyldihydrolipoyllysine + Thiamin diphosphate (R03270, EC 1.2.4.1). Catalysed by pyruvate dehydrogenase E1 component: aceE.
(3) [Dihydrolipoyllysine-residue acetyltransferase] S-acetyldihydrolipoyllysine <=> Acetyl-CoA + Enzyme N6-(dihydrolipoyl)lysine. Acetyl-CoA + Enzyme N6-(dihydrolipoyl)lysine <=> CoA + [Dihydrolipoyllysine-residue acetyltransferase] S-acetyldihydrolipoyllysine (R02569, EC 2.3.1.12). Catalysed by pyruvate dehydrogenase E2 component (dihydrolipoyllysine-residue acetyltransferase): aceF (ABIV_1156).
* Alternative to steps 1-3: Pyruvate => Acetyl-CoA. Pyruvate + CoA + NAD+ <=> Acetyl-CoA + CO2 + NADH + H+ (R00209, EC 1.2.1.104). Catalysed by pyruvate dehydrogenase E1 component: aceE; dihydrolipoyl dehydrogenase: lpdA (ABIV_1157); pyruvate dehydrogenase E2 component (dihydrolipoyllysine-residue acetyltransferase): aceF. Alternatively: 2 Reduced ferredoxin + Acetyl-CoA + CO2 + 2 H+ <=> 2 Oxidized ferredoxin + Pyruvate + CoA (R01196, EC 1.2.7.1, 1.2.7.11). Catalysed by 2-oxoglutarate/2-oxoacid ferredoxin oxidoreductase subunit alpha: oorA (ABIV_1654); 2-oxoglutarate/2-oxoacid ferredoxin oxidoreductase subunit beta: oorB (ABIV_1655); pyruvate-ferredoxin/flavodoxin oxidoreductase: por (ABIV_0170). Alternatively: Pyruvate + CoA + Oxidized flavodoxin <=> Acetyl-CoA + CO2 + Reduced flavodoxin (R10866, EC 1.2.8.1). Catalysed by pyruvate-ferredoxin/flavodoxin oxidoreductase: por.
(4) Enzyme N6-(dihydrolipoyl)lysine <=> Enzyme N6-(lipoyl)lysine. Enzyme N6-(dihydrolipoyl)lysine + NAD+ <=> Enzyme N6-(lipoyl)lysine + NADH + H+ (R07618, EC 1.8.1.4). Catalysed by dihydrolipoyl dehydrogenase: lpdA.

Reaction sequence 3 (genes listed for only part of it)
(1) Acetyl-CoA + Oxaloacetate <=> Citrate. Reaction R00351 (gltA, prpC), as in step 1 of reaction sequence 1.
(2) Citrate <=> Isocitrate. Reaction R01325 (acnB, acnA), as in step 2 of reaction sequence 1. Then: Reaction R01900 (acnB, acnA), as in step 2 of reaction sequence 1. Alternatively: Reaction R01324 (acnB, acnA), as in step 2 of reaction sequence 1.
(3) Isocitrate => 2-Oxoglutarate. Reaction R01899 (icd), as in step 3 of reaction sequence 1. Then: Reaction R00268 (icd), as in step 3 of reaction sequence 1. Alternatively: Reaction R00267 (icd), as in step 3 of reaction sequence 1.
(4) 2-Oxoglutarate + Enzyme N6-(lipoyl)lysine => [Dihydrolipoyllysine-residue succinyltransferase] S-succinyldihydrolipoyllysine. Reaction R00621 then R03316 or R01700. No gene is listed for this step.
(5) [Dihydrolipoyllysine-residue succinyltransferase] S-succinyldihydrolipoyllysine <=> Succinyl-CoA + Enzyme N6-(dihydrolipoyl)lysine. Reaction R02570. No gene is listed for this step.
(6) Enzyme N6-(dihydrolipoyl)lysine <=> Enzyme N6-(lipoyl)lysine. Reaction R07618 (lpdA), as in step 4 of reaction sequence 2.
* Alternative to steps 4-5: 2-Oxoglutarate <=> Succinyl-CoA. 2 Reduced ferredoxin + Succinyl-CoA + CO2 + 2 H+ <=> 2 Oxidized ferredoxin + 2-Oxoglutarate + CoA (R01197, EC 1.2.7.11, 1.2.7.3). Catalysed by 2-oxoglutarate/2-oxoacid ferredoxin oxidoreductase subunit alpha: oorA; 2-oxoglutarate/2-oxoacid ferredoxin oxidoreductase subunit beta: oorB; 2-oxoglutarate ferredoxin oxidoreductase subunit delta: oorD (ABIV_1653); 2-oxoglutarate ferredoxin oxidoreductase subunit gamma: oorC (ABIV_1656).
(7) Succinyl-CoA <=> Succinate. ATP + Succinate + CoA <=> ADP + Orthophosphate + Succinyl-CoA (R00405, EC 6.2.1.5). Catalysed by succinyl-CoA synthetase alpha subunit: sucD (ABIV_0317); succinyl-CoA synthetase beta subunit: sucC (ABIV_0318).
(8) Succinate <=> Fumarate. Quinone + Succinate <=> Hydroquinone + Fumarate (R02164, EC 1.3.5.1). Catalysed by succinate dehydrogenase flavoprotein subunit: frdA (ABIV_0324); succinate dehydrogenase iron-sulfur subunit: frdB (ABIV_0323); succinate dehydrogenase subunit C: frdC (ABIV_0325).
(9) Fumarate <=> (S)-Malate. (S)-Malate <=> Fumarate + H2O (R01082, EC 4.2.1.2). Catalysed by fumarate hydratase, class I: fumA (ABIV_1142); fumarate hydratase, class II: fumC (ABIV_1141).
(10) (S)-Malate => Oxaloacetate. (S)-Malate + NAD+ <=> Oxaloacetate + NADH + H+ (R00342, EC 1.1.1.37). Catalysed by malate dehydrogenase: mdh (ABIV_1478). Alternatively: (S)-Malate + Quinone <=> Oxaloacetate + Hydroquinone (R00361, EC 1.1.5.4). Catalysed by malate dehydrogenase (quinone): mqo (ABIV_0599).

Further reactions
* Oxaloacetate => Phosphoenolpyruvate. ATP + Oxaloacetate <=> ADP + Phosphoenolpyruvate + CO2 (R00341, EC 4.1.1.49). Catalysed by phosphoenolpyruvate carboxykinase (ATP): pckA (ABIV_1300).
* Pyruvate => Oxaloacetate. ATP + Pyruvate + HCO3- <=> ADP + Orthophosphate + Oxaloacetate (R00344, EC 6.4.1.1). Catalysed by pyruvate carboxylase subunit B: oadA1 (ABIV_1302), oadA2 (ABIV_2121).

Name of this pathway: Citrate cycle (TCA cycle) - Halarcobacter bivalviorum
KEGG pathway hbv00020
Class: Metabolism > Carbohydrate metabolism

The citrate cycle (TCA cycle, Krebs cycle) is an important aerobic pathway for the final steps of the oxidation of carbohydrates and fatty acids. The cycle starts with acetyl-CoA, the activated form of acetate, derived from glycolysis and pyruvate oxidation for carbohydrates and from beta oxidation of fatty acids. The two-carbon acetyl group in acetyl-CoA is transferred to the four-carbon compound of oxaloacetate to form the six-carbon compound of citrate. In a series of reactions two carbons in citrate are oxidized to CO2 and the reaction pathway supplies NADH for use in the oxidative phosphorylation and other metabolic processes. The pathway also supplies important precursor metabolites including 2-oxoglutarate. At the end of the cycle the remaining four-carbon part is transformed back to oxaloacetate. According to the genome sequence data, many organisms seem to lack genes for the full cycle, but contain genes for specific segments.

Modules complete in this genome
* Citrate cycle, first carbon oxidation, oxaloacetate => 2-oxoglutarate (M00010)
* Gluconeogenesis, oxaloacetate => fructose-6P (M00003)
* Pyruvate oxidation, pyruvate => acetyl-CoA (M00307)
